Organism: Sulfurihydrogenibium azorense Az-Fu1. Proteins placed by automatic annotation (unreviewed entries).

Sub-pathway: protoheme from protoporphyrin-IX
Step 1 of 1: protoporphyrin ferrochelatase (EC 4.98.1.1); coproporphyrin ferrochelatase (EC 4.99.1.9). Genes: hemH (SULAZ_0626, C1DU24)
  heme b + 2 H(+) = protoporphyrin IX + Fe(2+) [RHEA:22584]
  Fe-coproporphyrin III + 2 H(+) = coproporphyrin III + Fe(2+) [RHEA:49572]

Pathway: protoheme biosynthesis (porphyrin-containing compound metabolism) in Sulfurihydrogenibium azorense Az-Fu1.
